Araip.RC4R7 targets
Arachis ipaensis, PlantRegMap

Method: promoter motif matches that lie in conserved elements or pass the FunTFBS conservation filter

Targets with a functional binding site (FunTFBS) (18):
Araip.0V3N6, Araip.2H669, Araip.2I1EM, Araip.77CEC, Araip.948YT, Araip.C575Z, Araip.D1J0F, Araip.F5F3I, Araip.FGT8M, Araip.G88UP, Araip.IF9KA, Araip.J19P0, Araip.PH39G, Araip.RF1QP, Araip.V3YMP, Araip.VPV02, Araip.X0PQ9, Araip.ZAJ5B

Targets with a motif in a conserved element (187):
Araip.S94FA, Araip.B9VV8, Araip.I3MB4, Araip.EJ1RQ, Araip.9B2HY, Araip.UQT8V, Araip.JG02H, Araip.T9DPL, Araip.BJ25J, Araip.954S1, Araip.5HU0M, Araip.I8TME, Araip.IIT7G, Araip.6MJ6V, Araip.W625D, Araip.CL7PQ, Araip.1P3SC, Araip.LG2HZ, Araip.SL7FD, Araip.NXP64, Araip.4NP89, Araip.914CH, Araip.HP9ZJ, Araip.LJ0YJ, Araip.PZ374,
Araip.CRQ5L, Araip.3C7F6, Araip.TX336, Araip.86RJH, Araip.6IK4X, Araip.P55C3, Araip.YU2P6, Araip.4N0QC, Araip.LC449, Araip.V99HB, Araip.UI5T6, Araip.1837D, Araip.A6YRG, Araip.FUS45, Araip.KC5UM, Araip.5Q10M, Araip.9S8Y0, Araip.JNQ72, Araip.P20M1, Araip.B6U37, Araip.K82BP, Araip.BX1V3, Araip.4KS9Y, Araip.ZPW0R, Araip.LS9BW,
Araip.LR9VJ, Araip.FXG98, Araip.S7PUT, Araip.VRE44, Araip.U7P38, Araip.L4SDN, Araip.50CXN, Araip.8B943, Araip.SMQ4C, Araip.L5Z5H, Araip.F8YJ7, Araip.6HF4I, Araip.G041R, Araip.W6TR0, Araip.HQ67P, Araip.I4GZH, Araip.U7MDV, Araip.20E0I, Araip.JRV8K, Araip.D70T8, Araip.XHN90, Araip.CGJ5M, Araip.E5STG, Araip.XA49Z, Araip.V2W5P,
Araip.2WD0G, Araip.43DCR, Araip.MPM2A, Araip.W48PV, Araip.7XP2T, Araip.TQ2BR, Araip.II3JM, Araip.K32I2, Araip.03GMA, Araip.BSM4X, Araip.KCL5W, Araip.MUB3E, Araip.W0E3Z, Araip.GMD3X, Araip.UPC9C, Araip.04KZI, Araip.V7P6Y, Araip.81XK0, Araip.H1ZFZ, Araip.Y6SH4, Araip.GX0I2, Araip.H4V79, Araip.IET6L, Araip.NH8DL, Araip.WT5SG,
Araip.DN1XY, Araip.F8RVF, Araip.NTR9K, Araip.6I702, Araip.CSG3E, Araip.3E6W5, Araip.E1U3Q, Araip.34JE3, Araip.LS3Z2, Araip.TQP7Q, Araip.YC2CD, Araip.NB0MQ, Araip.032X8, Araip.JYT9K, Araip.AUY0Y, Araip.M9UM5, Araip.37R8E, Araip.M08WR, Araip.40YDN, Araip.EW8GY, Araip.DAU5G, Araip.1M8MW, Araip.9I7A7, Araip.WEP1Y, Araip.256VQ,
Araip.R1ZXJ, Araip.D7RCX, Araip.89ZIQ, Araip.N172F, Araip.Y086L, Araip.VM0EI, Araip.RDZ0D, Araip.62GEG, Araip.K6VSE, Araip.GX6D3, Araip.2A4VP, Araip.NN4UF, Araip.0CQ6T, Araip.XZ8LL, Araip.3NM2I, Araip.D8K6L, Araip.H8S62, Araip.7A35E, Araip.QMR7Q, Araip.AT5WI, Araip.JNX15, Araip.3FR3X, Araip.G4BMM, Araip.2SJ3D, Araip.DJ88S,
Araip.P0CYG, Araip.XR8WF, Araip.G9LAW, Araip.ZJ9U8, Araip.SD833, Araip.T1SIZ, Araip.GA5G7, Araip.B9XI4, Araip.UT2V4, Araip.NS4X8, Araip.S9EMR, Araip.J2JKQ, Araip.24XA5, Araip.CCK8X, Araip.W3GSP, Araip.0B2S6, Araip.595JK, Araip.YH2MG, Araip.XIC7H, Araip.50M3R, Araip.20VGU, Araip.82DPQ, Araip.K6B0A, Araip.L4H9I, Araip.TS0SQ,
Araip.B91MN, Araip.V8UYA, Araip.MTN4Y, Araip.ZZ7AC, Araip.D3JC1, Araip.X71HS, Araip.8WD7X, Araip.NGD50, Araip.FD48J, Araip.AUI0I, Araip.7X70M, Araip.0N00W
